Oryza sativa japonica: enzymatic reactions outside pathways, EC 1.7

Source: OryzaCyc

Reactions:
- nitrate + NAD(P)H + H+ => nitrite + H2O + NAD(P)+ (EC 1.7.1.2; NITRATE-REDUCTASE-NADPORNOPH-RXN)
   enzyme: nitrate reductase [NAD(P)H], encoded by Os01g0693700
- nitrite + Cytochromes-C-Reduced + 2 H+ => nitric oxide + H2O + Cytochromes-C-Oxidized (EC 1.7.2.1; NITRITE-REDUCTASE-CYTOCHROME-RXN)
   enzyme: nitrite reductase (NO-forming), encoded by Os09g0560700, Os09g0560800
